Isoprenoid biosynthesis in Rugamonas DEMB1

Genome GCF_029834475.1 (Betaproteobacteria); 10 of 18 orthologous groups present.

- GlpA, Glycerol-3-phosphate dehydrogenase (COG0578; EC 1.1.5.3): QC826_RS08680 (WP_279765223.1, 548 aa), QC826_RS11640 (WP_279765771.1, 515 aa)
- GpsA, Glycerol-3-phosphate dehydrogenase (COG0240; EC 1.1.1.94): QC826_RS28120 (WP_279763362.1, 349 aa)
- LldD, Isopentenyl-diphosphate delta-isomerase (COG1304; EC 5.3.3.2): QC826_RS10040 (WP_279765470.1, 381 aa)
- Dxr, 1-deoxy-D-xylulose 5-phosphate reductoisomerase (COG0743; EC 1.1.1.267): QC826_RS16300 (WP_279761581.1, 393 aa)
- IspA, Geranylgeranyl pyrophosphate synthase (COG0142; EC 2.5.1.10): QC826_RS23465 (WP_279762688.1, 329 aa), QC826_RS24590 (WP_279762861.1, 298 aa)
- IspD, 2-C-methyl-D-erythritol 4-phosphate cytidylyltransferase (COG1211; EC 2.7.7.60): QC826_RS08190 (WP_279765140.1, 243 aa)
- IspE, 4-diphosphocytidyl-2-C-methyl-D-erythritol 2-phosphate synthase (COG1947; EC 2.7.1.148): QC826_RS26960 (WP_279763214.1, 292 aa)
- IspF, 2-C-methyl-D-erythritol 2,4-cyclodiphosphate synthase (COG0245; EC 4.6.1.12): QC826_RS08195 (WP_279765142.1, 167 aa)
- IspG, 4-hydroxy-3-methylbut-2-enyl diphosphate synthase IspG/GcpE (COG0821; EC 1.17.7.1;EC 1.17.7.3): QC826_RS07395 (WP_279765022.1, 422 aa)
- IspH, 4-Hydroxy-3-methylbut-2-enyl diphosphate reductase IspH (COG0761; EC 1.17.7.4): QC826_RS04940 (WP_093384724.1, 315 aa)
Not found in this genome: DAK1 (COG2376), GldA (COG0371), PksG (COG3425), HMG1 (COG1257), ERG12 (COG1577), ERG8 (COG3890), MVD1 (COG3407), Idi (COG1443)
